Organism: Psychroflexus salarius. Proteins placed by automatic annotation (unreviewed entries).

Sub-pathway: D-alanine from L-alanine
Step 1 of 1: alanine racemase (EC 5.1.1.1). Genes: SAMN05444278_104187 (A0A1M4VRZ3)
  L-alanine = D-alanine [RHEA:20249]

Pathway: D-alanine biosynthesis (amino-acid biosynthesis) in Psychroflexus salarius.
